Organism: Smittium megazygosporum. Proteins placed by automatic annotation (unreviewed entries).

Other members. Genes: BB560_003575 (A0A2T9ZBP2)

Pathway: iron-sulfur cluster biosynthesis (cofactor biosynthesis) in Smittium megazygosporum.
